Organism: Spizaetus tyrannus. Proteins placed by automatic annotation (unreviewed entries).

Sub-pathway: alpha-D-mannose 1-phosphate from D-fructose 6-phosphate
Step 2 of 2: phosphomannomutase (EC 5.4.2.8). Genes: Pmm2 (SPITYR_R05001, A0A7L0BFZ8), Pmm1 (SPITYR_R02151, A0A7L0C6J4)
  alpha-D-mannose 1-phosphate = D-mannose 6-phosphate [RHEA:11140]

Pathway: GDP-alpha-D-mannose biosynthesis (nucleotide-sugar biosynthesis) in Spizaetus tyrannus.
